SLC12A6: predicted functional interactions
Reactome functional interaction network. Organism: Homo sapiens.

- SLC12A6 has a predicted functional interaction (classifier score) with STK39 (0.91).